BBSome-mediated cargo-targeting to cilium

Organism: Bos taurus
Source: Reactome R-BTA-5620922; GO: cilium assembly (GO:0060271)

Inferred computationally, by protein orthology, from the curated human pathway; names of forms and residue numbers follow that pathway's proteins.

Parent pathway: Cargo trafficking to the periciliary membrane

PMID: 19575670, 15231740, 20603001, 22072986, 24296415, 22139371, 19081074, 17574030

Steps, following the curated links (steps without a link are placed after those that make their inputs):

Step 1. Formation of the BBSome
Reaction: BBS2 + BBS9 + BBIP1 + E1BN34 + BBS4 + BBS5 + BBS7 + TTC8 -> BBSome
Compartment: cytosol
Positive regulators: BBS/CCT complex
Where:
  BBSome = complex of BBS2, BBS9, BBIP1, E1BN34, BBS4, BBS5, BBS7, TTC8
  BBS/CCT complex = complex of MKKS, CCT8, CCT2, TCP1, BBS12, CCT4, CCT5, CCT3, A0A3Q1NLJ3
PMID: 19575670, 20080638, 20603001, 22072986, 19421068, 22139371, 22500027, 19081074, 23351793, 17574030
Followed by: step 5

Step 2. ARL6:GTP and the BBSome bind ciliary cargo
Reaction: BBSome [cytosol] + BBSome ciliary cargo [plasma membrane] + ARL6:GTP [plasma membrane] -> ARL6:GTP:BBSome:ciliary cargo [plasma membrane]
Where:
  BBSome ciliary cargo = any of G3MWT4, SMO, MCHR1
  ARL6:GTP = complex of ARL6, GTP
  ARL6:GTP:BBSome:ciliary cargo = complex of BBSome, BBSome ciliary cargo, ARL6:GTP
PMID: 19575670, 25443296, 22389062, 20603001, 22072986, 15314642, 15258860, 22139371, 24296415
Followed by: step 3

Step 3. ARL6:GTP and the BBSome target cargo to the primary cilium
Reaction: ARL6:GTP:BBSome:ciliary cargo [plasma membrane] -> ARL6:GTP:BBSome:ciliary cargo [ciliary membrane]
Inhibited by: LZTFL1 oligomer:BBSome [cytosol]
Where:
  LZTFL1 oligomer:BBSome = complex of BBSome, LZTFL1 oligomer
  LZTFL1 oligomer = complex of 2 LZTFL1
PMID: 19575670, 20603001, 22072986, 22139371, 24296415

Step 4. BBSome binds RAB3IP
Reaction: BBSome [cytosol] + RAB3IP [cytosol] -> RAB3IP:BBSome [ciliary basal body]
Where:
  RAB3IP:BBSome = complex of BBSome, RAB3IP
PMID: 21427764, 11252952, 24296415, 19081074, 23351793, 17574030

Step 5. LZTFL1 binds the BBSome and prevents its traffic to the cilium
Reaction: BBSome + LZTFL1 oligomer -> LZTFL1 oligomer:BBSome
Compartment: cytosol
PMID: 22072986, 20233871, 25446516

Genes (23): A0A3Q1NLJ3, ARL6, BBIP1, BBS12, BBS2, BBS4, BBS5, BBS7, BBS9, CCT2, CCT3, CCT4, CCT5, CCT8, E1BN34, G3MWT4, LZTFL1, MCHR1, MKKS, RAB3IP, SMO, TCP1, TTC8